Organism: Lonsdalea quercina. Proteins placed by automatic annotation (unreviewed entries).

Sub-pathway: D-ribose 5-phosphate from beta-D-ribopyranose
Step 1 of 2: D-ribose pyranase (EC 5.4.99.62). Genes: rbsD (SAMN02982996_01918, A0A1H4CBD1)
  beta-D-ribopyranose = beta-D-ribofuranose [RHEA:25432]
Step 2 of 2: ribokinase (EC 2.7.1.15). Genes: rbsK (SAMN02982996_01914, A0A1H4CAX1)
  D-ribose + ATP = D-ribose 5-phosphate + ADP + H(+) [RHEA:13697]

Pathway: D-ribose degradation (carbohydrate metabolism) in Lonsdalea quercina.
